Protoporphyrin-IX biosynthesis in Deefgea piscis

Class: Porphyrin-containing compound metabolism. Proteins placed by automatic annotation (unreviewed entries).

Sub-pathway: 5-aminolevulinate from L-glutamyl-tRNA(Glu)
Step 1 of 2: glutamyl-tRNA reductase (EC 1.2.1.70). Genes: hemA (HQN60_04230, A0A6M8SP97)
  (S)-4-amino-5-oxopentanoate + tRNA(Glu) + NADP(+) = L-glutamyl-tRNA(Glu) + NADPH + H(+) [RHEA:12344]
Step 2 of 2: glutamate-1-semialdehyde 2,1-aminomutase (EC 5.4.3.8). Genes: hemL (HQN60_05695, A0A6M8STX0)
  (S)-4-amino-5-oxopentanoate = 5-aminolevulinate [RHEA:14265]

Sub-pathway: coproporphyrinogen-III from 5-aminolevulinate
Step 1 of 4: porphobilinogen synthase (EC 4.2.1.24). Genes: hemB (HQN60_06815, A0A6M8SUN8)
  2 5-aminolevulinate = porphobilinogen + 2 H2O + H(+) [RHEA:24064]
Step 2 of 4: hydroxymethylbilane synthase (EC 2.5.1.61). Genes: hemC (HQN60_06450, A0A6M8SXB9)
  4 porphobilinogen + H2O = hydroxymethylbilane + 4 NH4(+) [RHEA:13185]
Step 3 of 4: uroporphyrinogen-III synthase (EC 4.2.1.75). Genes: HQN60_06445 (A0A6M8SSQ4)
  hydroxymethylbilane = uroporphyrinogen III + H2O [RHEA:18965]
Step 4 of 4: uroporphyrinogen decarboxylase (EC 4.1.1.37). Genes: hemE (HQN60_01045, A0A6M8SK23)
  uroporphyrinogen III + 4 H(+) = coproporphyrinogen III + 4 CO2 [RHEA:19865]

Sub-pathway: protoporphyrinogen-IX from coproporphyrinogen-III (AdoMet route)
Step 1 of 1: coproporphyrinogen dehydrogenase (EC 1.3.98.3). Genes: hemN (HQN60_14370, A0A6M8SX33)
  coproporphyrinogen III + 2 S-adenosyl-L-methionine = protoporphyrinogen IX + 2 5'-deoxyadenosine + 2 L-methionine + 2 CO2 [RHEA:15425]

Sub-pathway: protoporphyrinogen-IX from coproporphyrinogen-III (O2 route)
Step 1 of 1: coproporphyrinogen oxidase (EC 1.3.3.3). Genes: hemF (HQN60_04205, A0A6M8ST11)
  coproporphyrinogen III + O2 + 2 H(+) = protoporphyrinogen IX + 2 CO2 + 2 H2O [RHEA:18257]

Sub-pathway: protoporphyrin-IX from protoporphyrinogen-IX
Step 1 of 1. Genes: HQN60_05725 (A0A6M8SM73)
  protoporphyrinogen IX + 3 A = protoporphyrin IX + 3 AH2 [RHEA:62000]
